16S rRNA modification in Chryseobacterium indologenes AA5

Genome GCF_002025665.1 (Bacteroidota); 10 of 16 orthologous groups present.

- RsmA, 16S rRNA A1518 and A1519 N6-dimethyltransferase RsmA/KsgA/DIM1 (COG0030; EC 2.1.1.182): BUE84_RS07080 (WP_079241023.1, 256 aa)
- RsmB, 16S rRNA C967 or C1407 C5-methylase, RsmB/RsmF family (COG0144; EC 2.1.1.176): BUE84_RS04210 (WP_079240620.1, 401 aa)
- RsmD, 16S rRNA G966 N2-methylase RsmD (COG0742; EC 2.1.1.171): BUE84_RS02905 (WP_079240422.1, 190 aa)
- RsmE, 16S rRNA U1498 N3-methylase RsmE (COG1385; EC 2.1.1.193): BUE84_RS04025 (WP_079240592.1, 231 aa)
- RsmG, 16S rRNA G527 N7-methylase RsmG (COG0357; EC 2.1.1.170): BUE84_RS09390 (WP_034698484.1, 211 aa)
- RmsH, 16S rRNA C1402 N4-methylase RsmH (COG0275; EC 2.1.1.199): BUE84_RS22645 (WP_079243597.1, 297 aa)
- RsmI, 16S rRNA C1402 (ribose-2'-O) methylase RsmI (COG0313; EC 2.1.1.198): BUE84_RS07840 (WP_079241143.1, 232 aa), BUE84_RS23265 (WP_076595170.1, 224 aa)
- RimM, 16S rRNA maturation factor RimM (COG0806): BUE84_RS18460 (WP_079242968.1, 180 aa)
- RsuA, 16S rRNA U516 or 23S rRNA U2605 pseudouridylate synthase RsuA (COG1187; EC 5.4.99.19): BUE84_RS07105 (WP_079241027.1, 240 aa), BUE84_RS10760 (WP_079243913.1, 304 aa)
- YbeY, 16S rRNA maturation RNase YbeY (COG0319): BUE84_RS23240 (WP_047426469.1, 139 aa)
Not found in this genome: RsmC (COG2813), IMP4 (COG2136), Nop10 (COG2260), Tsr3 (COG2042), GAR1 (COG3277), RlmE (COG0293)
